EMBL GEMs Micromonospora yangpuensis DSM 45577: Citric Acid Cycle
Organism: Micromonospora yangpuensis DSM 45577
8 reactions and 13 genes.
The model file names no subsystems; reactions are grouped by the subsystem or pathway that their identifiers have in BiGG, VMH, KEGG or MetaCyc, so a group may be only a fragment of its pathway.

reaction | equation | compartment | EC | gene rule | PMID
Oxoglutarate dehydrogenase (dihydrolipoamide S-succinyltransferase) | CoA + S Succinyldihydrolipoamide → Succinyl-CoA + Dihydrolipoamide | cytosol | 2.3.1.61 | WP_091432829.1 or WP_091441430.1 | -
Succinyl-CoA synthetase (ADP-forming) | ATP + CoA + Succinate ⇌ ADP + Phosphate + Succinyl-CoA | cytosol | 6.2.1.5 | WP_091443586.1 and WP_091443589.1 | -
Fumarase | Fumarate + H2O ⇌ L-Malate | cytosol | 4.2.1.2 | WP_091444950.1 or WP_091444956.1 | -
Malate dehydrogenase | L-Malate + NAD+ ⇌ H+ + NADH + Oxaloacetate | cytosol | 1.1.1.37 | WP_091443568.1 | -
Citrate synthase | Acetyl-CoA + H2O + Oxaloacetate → Citrate + CoA + H+ | cytosol | 2.3.3.3 | WP_091433751.1 or WP_091439006.1 or WP_091440165.1 | -
Aconitase | Citrate ⇌ Isocitrate | cytosol | 4.2.1.3 | WP_091440650.1 | -
Isocitrate dehydrogenase (NADP) | Isocitrate + NADP+ ⇌ 2-Oxoglutarate + CO2 + NADPH | cytosol | 1.1.1.42 | WP_091443566.1 | -
2 oxoglutarate decarboxylase | 2-Oxoglutarate + H+ → CO2 + Succinic semialdehyde | cytosol | 4.1.1.71 | WP_091443215.1 | -

Genes: WP_091440650.1, WP_091432829.1, WP_091441430.1, WP_091433751.1, WP_091439006.1, WP_091440165.1, WP_091444950.1, WP_091444956.1, WP_091443566.1, WP_091443568.1, WP_091443215.1, WP_091443586.1, WP_091443589.1